A KEGG organism pathway
Organism: Actinomadura parvosata subsp. kistnae (Prokaryotes > Bacteria > Actinomycetota > Nonomuraea)
Projected from a reference pathway through KEGG orthologs, so not all of it need apply to this organism.
Only part of this genome's gene assignments is listed here.

[Reactions]
- L-Tyrosine => L-Tyrosyl-tRNA(Tyr). ATP + L-Tyrosine + tRNA(Tyr) <=> AMP + Diphosphate + L-Tyrosyl-tRNA(Tyr) (R02918, EC 6.1.1.1). Catalysed by tyrosyl-tRNA synthetase: BKM31_05190, BKM31_17710.
- L-Alanine => L-Alanyl-tRNA. ATP + L-Alanine + tRNA(Ala) <=> AMP + Diphosphate + L-Alanyl-tRNA (R03038, EC 6.1.1.7). Catalysed by alanyl-tRNA synthetase: BKM31_04825, BKM31_57510.
- L-Arginine => L-Arginyl-tRNA(Arg). ATP + L-Arginine + tRNA(Arg) <=> AMP + Diphosphate + L-Arginyl-tRNA(Arg) (R03646, EC 6.1.1.19). Catalysed by arginyl-tRNA synthetase: BKM31_48810.
- L-Aspartate => L-Aspartyl-tRNA(Asn). ATP + L-Aspartate + tRNA(Asn) <=> AMP + Diphosphate + L-Aspartyl-tRNA(Asn) (R03647, EC 6.1.1.23). Catalysed by nondiscriminating aspartyl-tRNA synthetase: BKM31_27405.
- L-Asparaginyl-tRNA(Asn) => L-Aspartyl-tRNA(Asn). L-Asparaginyl-tRNA(Asn) + L-Glutamate + Orthophosphate + ADP <=> L-Aspartyl-tRNA(Asn) + L-Glutamine + ATP + H2O (R04212, EC 6.3.5.6). Catalysed by aspartyl-tRNA(Asn)/glutamyl-tRNA(Gln) amidotransferase subunit A: BKM31_25265, BKM31_37685, BKM31_53325; aspartyl-tRNA(Asn)/glutamyl-tRNA(Gln) amidotransferase subunit B: BKM31_53330; aspartyl-tRNA(Asn)/glutamyl-tRNA(Gln) amidotransferase subunit C: BKM31_53320.
- L-Cysteine => L-Cysteinyl-tRNA(Cys). ATP + L-Cysteine + tRNA(Cys) <=> AMP + Diphosphate + L-Cysteinyl-tRNA(Cys) (R03650, EC 6.1.1.16). Catalysed by cysteinyl-tRNA synthetase: BKM31_41115, BKM31_51840.
- Glutaminyl-tRNA => L-Glutamyl-tRNA(Gln). Glutaminyl-tRNA + L-Glutamate + Orthophosphate + ADP <=> L-Glutamyl-tRNA(Gln) + L-Glutamine + ATP + H2O (R03905, EC 6.3.5.7). Catalysed by aspartyl-tRNA(Asn)/glutamyl-tRNA(Gln) amidotransferase subunit A: BKM31_25265, BKM31_37685, BKM31_53325; aspartyl-tRNA(Asn)/glutamyl-tRNA(Gln) amidotransferase subunit B: BKM31_53330; aspartyl-tRNA(Asn)/glutamyl-tRNA(Gln) amidotransferase subunit C: BKM31_53320.
- Glycine => Glycyl-tRNA(Gly). ATP + Glycine + tRNA(Gly) <=> AMP + Diphosphate + Glycyl-tRNA(Gly) (R03654, EC 6.1.1.14). Catalysed by glycyl-tRNA synthetase: BKM31_32700.
- L-Histidine => L-Histidyl-tRNA(His). ATP + L-Histidine + tRNA(His) <=> AMP + Diphosphate + L-Histidyl-tRNA(His) (R03655, EC 6.1.1.21). Catalysed by histidyl-tRNA synthetase: BKM31_04780.
- L-Isoleucine => L-Isoleucyl-tRNA(Ile). ATP + L-Isoleucine + tRNA(Ile) <=> AMP + Diphosphate + L-Isoleucyl-tRNA(Ile) (R03656, EC 6.1.1.5). Catalysed by isoleucyl-tRNA synthetase: BKM31_28095.
- L-Leucine => L-Leucyl-tRNA. ATP + L-Leucine + tRNA(Leu) <=> AMP + Diphosphate + L-Leucyl-tRNA (R03657, EC 6.1.1.4). Catalysed by leucyl-tRNA synthetase: BKM31_57955.
- L-Lysine => L-Lysyl-tRNA. ATP + L-Lysine + tRNA(Lys) <=> AMP + Diphosphate + L-Lysyl-tRNA (R03658, EC 6.1.1.6). Catalysed by lysyl-tRNA synthetase, class I: BKM31_43875; lysyl-tRNA synthetase, class II: BKM31_38695, BKM31_47120.
- L-Methionine => L-Methionyl-tRNA. ATP + L-Methionine + tRNA(Met) <=> AMP + Diphosphate + L-Methionyl-tRNA (R03659, EC 6.1.1.10). Catalysed by methionyl-tRNA synthetase: BKM31_50740, BKM31_54315.
- L-Methionyl-tRNA + 10-Formyltetrahydrofolate <=> Tetrahydrofolate + N-Formylmethionyl-tRNA (R03940, EC 2.1.2.9). Catalysed by methionyl-tRNA formyltransferase: BKM31_10965, BKM31_28360.
- L-Phenylalanine => L-Phenylalanyl-tRNA(Phe). ATP + L-Phenylalanine + tRNA(Phe) <=> AMP + Diphosphate + L-Phenylalanyl-tRNA(Phe) (R03660, EC 6.1.1.20). Catalysed by phenylalanyl-tRNA synthetase alpha chain: BKM31_04885; phenylalanyl-tRNA synthetase beta chain: BKM31_04890.
- L-Proline => L-Prolyl-tRNA(Pro). ATP + L-Proline + tRNA(Pro) <=> AMP + Diphosphate + L-Prolyl-tRNA(Pro) (R03661, EC 6.1.1.15). Catalysed by prolyl-tRNA synthetase: BKM31_34165.
- L-Serine => L-Seryl-tRNA(Ser). ATP + L-Serine + tRNA(Ser) <=> AMP + Diphosphate + L-Seryl-tRNA(Ser) (R03662, EC 6.1.1.11). Catalysed by seryl-tRNA synthetase: BKM31_44935.
- L-Threonine => L-Threonyl-tRNA(Thr). ATP + L-Threonine + tRNA(Thr) <=> AMP + Diphosphate + L-Threonyl-tRNA(Thr) (R03663, EC 6.1.1.3). Catalysed by threonyl-tRNA synthetase: BKM31_04585, BKM31_26965.
- L-Tryptophan => L-Tryptophanyl-tRNA(Trp). ATP + L-Tryptophan + tRNA(Trp) <=> AMP + Diphosphate + L-Tryptophanyl-tRNA(Trp) (R03664, EC 6.1.1.2). Catalysed by tryptophanyl-tRNA synthetase: BKM31_35035, BKM31_39740.
- L-Valine => L-Valyl-tRNA(Val). ATP + L-Valine + tRNA(Val) <=> AMP + Diphosphate + L-Valyl-tRNA(Val) (R03665, EC 6.1.1.9). Catalysed by valyl-tRNA synthetase: valS (BKM31_00580), BKM31_57235.
- L-Aspartate => L-Aspartyl-tRNA(Asp). tRNA(Asp) + L-Aspartate + ATP <=> L-Aspartyl-tRNA(Asp) + Diphosphate + AMP (R05577, EC 6.1.1.12, 6.1.1.23). Catalysed by aspartyl-tRNA synthetase: BKM31_04785; nondiscriminating aspartyl-tRNA synthetase: BKM31_27405.
- L-Glutamate => L-Glutamyl-tRNA(Glu). tRNA(Glu) + L-Glutamate + ATP <=> L-Glutamyl-tRNA(Glu) + Diphosphate + AMP (R05578, EC 6.1.1.17). Catalysed by glutamyl-tRNA synthetase: BKM31_53590.
- L-Serine => L-Seryl-tRNA(Sec). ATP + L-Serine + tRNA(Sec) <=> AMP + Diphosphate + L-Seryl-tRNA(Sec) (R08218, EC 6.1.1.11). Catalysed by seryl-tRNA synthetase: BKM31_44935.

The pathway described above: Aminoacyl-tRNA biosynthesis - Actinomadura parvosata subsp. kistnae
KEGG pathway noa00970
Class: Genetic Information Processing > Translation
